A KEGG organism pathway
Organism: Streptococcus ilei I-P16 (Prokaryotes > Bacteria > Bacilli > Streptococcus)
Projected from a reference pathway through KEGG orthologs, so not all of it need apply to this organism.

Reactions
* N-Acylsphingosine => Glucosylceramide. UDP-glucose + N-Acylsphingosine <=> UDP + Glucosylceramide (R01497, EC 2.4.1.80). Catalysed by ceramide glucosyltransferase: N597_03860.
* Digalactosylceramide => Galactosylceramide. Digalactosylceramide + H2O <=> Galactosylceramide + D-Galactose (R04019, EC 3.2.1.22). Catalysed by alpha-galactosidase: N597_03195.
* Lactosylceramide => Glucosylceramide. Lactosylceramide + H2O <=> Glucosylceramide + D-Galactose (R03355, EC 3.2.1.23). Catalysed by beta-galactosidase: N597_08565.
* Gangliotriaosylceramide-II3 sulfate => Lactosylceramide sulfate. Gangliotriaosylceramide-II3 sulfate + H2O <=> Lactosylceramide sulfate + N-Acetyl-D-galactosamine (R12963, EC 3.2.1.52). Catalysed by hexosaminidase: N597_00155, N597_00830.
* Globoside => alpha-D-Galactosyl-(1->4)-beta-D-galactosyl-(1->4)-beta-D-glucosyl-(1<->1)-ceramide. alpha-D-Galactosyl-(1->4)-beta-D-galactosyl-(1->4)-beta-D-glucosyl-(1<->1)-ceramide + N-Acetyl-D-galactosamine <=> Globoside + H2O (R04184, EC 3.2.1.52). Catalysed by hexosaminidase: N597_00155, N597_00830.
* alpha-D-Galactosyl-(1->4)-beta-D-galactosyl-(1->4)-beta-D-glucosyl-(1<->1)-ceramide => Lactosylceramide. alpha-D-Galactosyl-(1->4)-beta-D-galactosyl-(1->4)-beta-D-glucosyl-(1<->1)-ceramide + H2O <=> D-Galactose + Lactosylceramide (R03618, EC 3.2.1.22). Catalysed by alpha-galactosidase: N597_03195.
* N-Acetyl-D-galactosaminyl-(N-acetylneuraminyl)-D-galactosyl-D-glucosylceramide => GM3. N-Acetyl-D-galactosaminyl-(N-acetylneuraminyl)-D-galactosyl-D-glucosylceramide + H2O <=> GM3 + N-Acetyl-D-galactosamine (R04586, EC 3.2.1.52). Catalysed by hexosaminidase: N597_00155, N597_00830.
* GA2 => Lactosylceramide. GA2 + H2O <=> Lactosylceramide + N-Acetyl-D-galactosamine (R03492, EC 3.2.1.52). Catalysed by hexosaminidase: N597_00155, N597_00830.

Compounds on the reference map, across all species
L-Serine; Palmitoyl-CoA; N-Acylsphingosine; Sphingosine; Ethanolamine phosphate; Sphingomyelin; Sphinganine; Sphinganine 1-phosphate; Glucosylceramide; Lactosylceramide; Psychosine; Galactosylceramide; 3-Dehydrosphinganine; Ceramide 1-phosphate; D-Glucosylsphingosine; Globoside; Lactosylceramide sulfate; Sphingosyl-phosphocholine; GM3; alpha-D-Galactosyl-(1->4)-beta-D-galactosyl-(1->4)-beta-D-glucosyl-(1<->1)-ceramide; N-Acetyl-D-galactosaminyl-(N-acetylneuraminyl)-D-galactosyl-D-glucosylceramide; D-Galactosyl-N-acetyl-D-galactosaminyl-(N-acetylneuraminyl)-D-galactosyl-D-glucosylceramide; Ceramide 2-aminoethylphosphonate; Ceramide phosphoethanolamine; Sphingosine 1-phosphate; Sulfatide; Digalactosylceramide; Digalactosylceramide sulfate; GM4; GA2; GA1; Dihydroceramide; Phytosphingosine; Phytoceramide; Gangliotriaosylceramide-II3 sulfate; Oxidized ceramide

This pathway is Sphingolipid metabolism - Streptococcus ilei I-P16.
KEGG pathway sip00600
Class: Metabolism > Lipid metabolism

Related pathways
* Glycine, serine and threonine metabolism
